Organism: Anthoceros agrestis
Source: MapMan bin assignment (PLAZA 5.0)

Genes assigned to this bin (1):
- AagrBONN_evm.TU.Sc2ySwM_228.2477

MapMan bin: Cytoskeleton organisation > microtubular network > Kinesin microtubule-based motor protein activities > motor protein (Kinesin-5)
Identifier: 20.1.3.4
Parent bin: Cytoskeleton organisation > microtubular network > Kinesin microtubule-based motor protein activities
